A KEGG organism pathway
Organism: Actinomadura sp. WMMB 499 (Prokaryotes > Bacteria > Actinomycetota > Actinomadura)
Derived from the reference map by orthology, which does not show that the pathway is active here.

Interactions and regulation (reference wiring, genes placed by orthology)
* Key: -> activation, -| inhibition, => induced expression, =| repressed expression, --- binding, -+- dissociation, ..> indirect effect, -/- lost interaction, ... state change.
* Orthophosphate is linked to the complex of F7P10_14225 [pstB] + pstA + pstC + pstS (relation type not given)
* Teichoic acid is linked to the complex of F7P10_25635 [tagH] + F7P10_25640 [tagG] (relation type not given)
* Alkanesulfonate is linked to F7P10_06130 [ssuB] (relation type not given)
* Spermidine/Putrescine is linked to F7P10_34475 [potA] (relation type not given)
* Fe3+ is linked to the complex of F7P10_02585 [afuC] + F7P10_02590 [afuB] (relation type not given)
* Molybdate is linked to the complex of F7P10_37650 [modC] + modB + modA (relation type not given)
* L-Glutamate is linked to F7P10_03695 [gluA]/F7P10_35215 [gluA] (relation type not given)
* Betaine/Choline/L-Proline is linked to the complex of F7P10_22275 [proV] + F7P10_22265 [proX] (relation type not given)
* Betaine/Choline/L-Proline is linked to F7P10_32790 [opuA] (relation type not given)
* L-Valine/L-Leucine/L-Isoleucine is linked to the complex of F7P10_28710 [livF] group (F7P10_28710 [livF], F7P10_38115 [livF], F7P10_38410 [livF], F7P10_40790 [livF]) + F7P10_09785 [livM]/F7P10_14835 [livM] + F7P10_01375 [livK]/F7P10_07075 [livK]/F7P10_38395 [livK] (relation type not given)
* Melibiose/Raffinose/Isomaltotriose is linked to F7P10_03385 [msmG]/F7P10_06330 [msmG] (relation type not given)
* Urea is linked to the complex of urtE + urtD + urtC + urtB + urtA (relation type not given)
* Sucrose/Maltose/alpha,alpha-Trehalose is linked to F7P10_00475 [aglG] (relation type not given)
* Oligopeptide is linked to F7P10_39910 [oppC] (relation type not given)
* alpha,alpha-Trehalose/Maltose is linked to F7P10_06245 [thuF] (relation type not given)
* Glutathione is linked to F7P10_35270 [gsiB] (relation type not given)
* Cellobiose is linked to F7P10_06270 [cebF] (relation type not given)
* Chitobiose is linked to F7P10_35125 [dasA] (relation type not given)
* Phospholipid is linked to the complex of F7P10_04495 [mlaF] + F7P10_24870 [mlaE] + F7P10_27795 [mlaD]/F7P10_27810 [mlaD] (relation type not given)
* Coelichelin/Fe-enterobactin is linked to F7P10_03855 [fepC] group (F7P10_03855 [fepC], F7P10_21270 [fepC], F7P10_22880 [fepC], F7P10_30920 [fepC], F7P10_33370 [fepC], F7P10_35865 [fepC]) (relation type not given)
* Fe(III)hydroxamate is linked to the complex of F7P10_15715 [fhuB] + F7P10_15725 [fhuC] (relation type not given)
* Adenosine/Inosine/Uridine is linked to the complex of F7P10_12615 [bmpA] + F7P10_12605 [nupB] (relation type not given)
* Zinc cation is linked to the complex of F7P10_15250 [znuC]/F7P10_35590 [znuC] + F7P10_35585 [znuB] + F7P10_35595 [znuA] (relation type not given)
* D-Xylose is linked to F7P10_34825 [xylG]/F7P10_34835 [xylG] (relation type not given)
* AI-2/D-Ribose/D-Xylose is linked to F7P10_19840 [rbsA] group (F7P10_19840 [rbsA], F7P10_32340 [rbsA], F7P10_38670 [rbsA], F7P10_39655 [rbsA]) (relation type not given)
* Cobalt ion is linked to the complex of cbiQ + F7P10_08520 [cbiO] (relation type not given)
* Nickel is linked to the complex of cbiQ + F7P10_08520 [cbiO] (relation type not given)
* Biotin is linked to F7P10_41660 [bioY] (relation type not given)
* D-Rhamnose is linked to rhaS (relation type not given)
* Erythritol is linked to F7P10_39090 [eryE] (relation type not given)
* Biotin is linked to F7P10_41660 [bioY] (relation type not given)

Genes
* F7P10_28710: ABC transporter ATP-binding protein [K01996]
* F7P10_38115: ABC transporter ATP-binding protein [K01996]
* F7P10_38410: ABC transporter ATP-binding protein [K01996]
* F7P10_40790: ABC transporter ATP-binding protein [K01996]
* F7P10_09785: branched-chain amino acid ABC transporter permease [K01998]
* F7P10_14835: branched-chain amino acid ABC transporter permease [K01998]
* F7P10_01375: ABC transporter substrate-binding protein [K01999]
* F7P10_07075: ABC transporter substrate-binding protein [K01999]
* F7P10_38395: ABC transporter substrate-binding protein [K01999]
* F7P10_22275: glycine betaine/L-proline ABC transporter ATP-binding protein [K02000; EC 7.6.2.9]
* F7P10_22265: glycine betaine ABC transporter substrate-binding protein [K02002]
* F7P10_08520: ATP-binding cassette domain-containing protein [K02006]
* cbiQ (F7P10_08525): cobalt/nickel transport system permease protein [K02008]
* F7P10_02585: ABC transporter ATP-binding protein [K02010; EC 7.2.2.7]
* F7P10_02590: iron ABC transporter permease [K02011]
* F7P10_37650: ABC transporter ATP-binding protein [K02017; EC 7.3.2.5]
* modB (F7P10_37645): molybdate transport system permease protein [K02018]
* modA (F7P10_34975): molybdate transport system substrate-binding protein [K02020]
* modA (F7P10_37640): molybdate transport system substrate-binding protein [K02020]
* F7P10_14225: phosphate ABC transporter ATP-binding protein [K02036; EC 7.3.2.1]
* pstC (F7P10_14235): phosphate transport system permease protein [K02037]
* pstA (F7P10_14230): phosphate transport system permease protein [K02038]
* pstS (F7P10_14240): phosphate transport system substrate-binding protein [K02040]
* F7P10_04495: ABC transporter ATP-binding protein [K02065]
* F7P10_24870: ABC transporter permease [K02066]
* F7P10_27795: MCE family protein [K02067]
* F7P10_27810: MCE family protein [K02067]
* F7P10_41660: biotin transporter BioY [K03523]
* F7P10_32790: ATP-binding cassette domain-containing protein [K05847; EC 7.6.2.9]
* F7P10_12615: BMP family ABC transporter substrate-binding protein [K07335]
* F7P10_25640: ABC transporter permease [K09692]
* F7P10_25635: ABC transporter ATP-binding protein [K09693; EC 7.5.2.4]
* ftsE (F7P10_25915): cell division transport system ATP-binding protein [K09812]
* F7P10_35595: zinc ABC transporter substrate-binding protein [K09815]
* F7P10_35585: metal ABC transporter permease [K09816]
* F7P10_15250: ATP-binding cassette domain-containing protein [K09817; EC 7.2.2.20]
* F7P10_35590: metal ABC transporter ATP-binding protein [K09817; EC 7.2.2.20]
* F7P10_03695: amino acid ABC transporter ATP-binding protein [K10008; EC 7.4.2.1]
* F7P10_35215: amino acid ABC transporter ATP-binding protein [K10008; EC 7.4.2.1]
* F7P10_03385: carbohydrate ABC transporter permease [K10119]
* F7P10_06330: carbohydrate ABC transporter permease [K10119]
* F7P10_00475: carbohydrate ABC transporter permease [K10234]
* F7P10_06245: sugar ABC transporter permease [K10237]
* F7P10_06270: sugar ABC transporter permease [K10241]
* F7P10_19840: sugar ABC transporter ATP-binding protein [K10441; EC 7.5.2.7]
* F7P10_32340: sugar ABC transporter ATP-binding protein [K10441; EC 7.5.2.7]
* F7P10_38670: sugar ABC transporter ATP-binding protein [K10441; EC 7.5.2.7]
* F7P10_39655: sugar ABC transporter ATP-binding protein [K10441; EC 7.5.2.7]
* F7P10_34825: sugar ABC transporter ATP-binding protein [K10545; EC 7.5.2.10]
* F7P10_34835: sugar ABC transporter ATP-binding protein [K10545; EC 7.5.2.10]
* rhaS (F7P10_04105): rhamnose transport system substrate-binding protein [K10559]
* F7P10_15725: ABC transporter ATP-binding protein [K10829; EC 7.2.2.16]
* F7P10_34475: ABC transporter ATP-binding protein [K11072; EC 7.6.2.11]
* urtA (F7P10_02480): urea transport system substrate-binding protein [K11959]
* urtB (F7P10_02485): urea transport system permease protein [K11960]
* urtC (F7P10_02490): urea transport system permease protein [K11961]
* urtD (F7P10_02495): urea transport system ATP-binding protein [K11962]
* urtE (F7P10_02500): urea transport system ATP-binding protein [K11963]
* F7P10_35270: ABC transporter family substrate-binding protein [K13889]
* F7P10_06130: ABC transporter ATP-binding protein [K15555; EC 7.6.2.14]
* F7P10_39910: ABC transporter permease [K15582]
* F7P10_39090: sugar ABC transporter ATP-binding protein [K17204]
* F7P10_35125: extracellular solute-binding protein [K17329]
* F7P10_03855: ABC transporter ATP-binding protein [K23188; EC 7.2.2.17, 7.2.2.-]
* F7P10_21270: ABC transporter ATP-binding protein [K23188; EC 7.2.2.17, 7.2.2.-]
* F7P10_22880: ABC transporter ATP-binding protein [K23188; EC 7.2.2.17, 7.2.2.-]
* F7P10_30920: ABC transporter ATP-binding protein [K23188; EC 7.2.2.17, 7.2.2.-]
* F7P10_33370: ABC transporter ATP-binding protein [K23188; EC 7.2.2.17, 7.2.2.-]
* F7P10_35865: ABC transporter ATP-binding protein [K23188; EC 7.2.2.17, 7.2.2.-]
* F7P10_15715: iron ABC transporter permease [K23228]
* F7P10_12605: ABC transporter permease [K23535]

Name of this pathway: ABC transporters - Actinomadura sp. WMMB 499
KEGG pathway actw02010
Class: Environmental Information Processing > Membrane transport
